One subsystem of EMBL GEMs Thermus igniterrae ATCC 700962, a genome-scale metabolic model of Thermus igniterrae ATCC 700962: 6 reactions and 8 genes.
The model file names no subsystems; reactions are grouped by the subsystem or pathway that their identifiers have in BiGG, VMH, KEGG or MetaCyc, so a group may be only a fragment of its pathway.

reaction | equation | compartment | EC | gene rule | PMID
Glycerol-3-phosphate dehydrogenase (FAD) | Flavin adenine dinucleotide oxidized + Glycerol 3-phosphate → Dihydroxyacetone phosphate + Flavin adenine dinucleotide reduced | cytosol | 1.1.99.5 | WP_018110931.1 | -
Isobutyryl-CoA mutase | Butanoyl-CoA ⇌ Isobutyryl-CoA | cytosol | 5.4.99.13 | WP_018111272.1 and WP_026175103.1 | -
Inositol 2-dehydrogenase | Myo-Inositol + Nicotinamide adenine dinucleotide → H+ + Nicotinamide adenine dinucleotide - reduced + 2-Inosose | cytosol | 1.1.1.18 | WP_018112122.1 | -
Pyruvate synthase | Coenzyme A + Pyruvate + Ferredoxin (oxidized form 4:2) → Acetyl-CoA + CO2 + H+ + Ferredoxin (reduced form 4:2) | cytosol | - | WP_018112348.1 | -
Pyruvate,phosphate dikinase. | ATP + Phosphate + Pyruvate → AMP + H+ + Phosphoenolpyruvate + Diphosphate | cytosol | 2.7.9.1 | WP_018112292.1 | -
Ribulose-bisphosphate carboxylase | CO2 + H2O + D-Ribulose 1,5-bisphosphate → 2 3-Phospho-D-glycerate + 2 H+ | cytosol | 4.1.1.39 | WP_018111876.1 and WP_018111877.1 | -

Subsystem: Central Metabolism